L-methionine biosynthesis via de novo pathway in Ligilactobacillus hayakitensis DSM 18933 = JCM 14209

Class: Amino-acid biosynthesis. Proteins placed by automatic annotation (unreviewed entries).

Sub-pathway: L-homoserine from L-aspartate
Step 1 of 3: aspartate kinase (EC 2.7.2.4). Genes: FC40_GL001222 (A0A0R1WV66)
  L-aspartate + ATP = 4-phospho-L-aspartate + ADP [RHEA:23776]
